Micrococcus luteus SB1254

Carbohydrate-active enzymes of this genome, by CAZy family (locus or protein name [GenBank protein]).
Taxonomy ID: 1270
Lineage: cellular organisms; Bacteria; Bacillati; Actinomycetota; Actinomycetes; Micrococcales; Micrococcaceae; Micrococcus
Glycoside Hydrolases (GH) in 9 proteins; GlycosylTransferases (GT) in 30 proteins; Carbohydrate Esterases (CE) in 2 proteins; Carbohydrate-Binding Modules (CBM) in 8 proteins

GH13
  MT1254_02370 [QAV28306.1]
  MT1254_02300 (TreY) [QAV28300.1]
  MT1254_03280 [QAV28463.1]
GH65
  MT1254_04630 [QAV28688.1]
GH77+GT4
  MT1254_09810 (MalQ) [QAV30029.1]
GT2
  MT1254_01355 [QAV28140.1]
  MT1254_09690 [QAV29540.1]
  MT1254_01365 [QAV28141.1]
  MT1254_04915 [QAV28741.1]
  MT1254_05870 [QAV28899.1]
  MT1254_01390 [QAV28146.1]
  MT1254_01425 [QAV28153.1]
  MT1254_01345 [QAV28138.1]
GT4
  MT1254_00670 [QAV29930.1]
  MT1254_01395 [QAV28147.1]
  MT1254_02045 [QAV28255.1]
  MT1254_01400 [QAV28148.1]
  MT1254_01385 [QAV28145.1]
  MT1254_00685 [QAV28031.1]
  MT1254_11425 [QAV29847.1]
  MT1254_11460 [QAV29853.1]
  MT1254_09840 [QAV29566.1]
  MT1254_11435 [QAV30040.1]
  MT1254_11480 [QAV29857.1]
GT4+GT4
  MT1254_11470 [QAV29855.1]
GT28
  MT1254_08935 (MurG) [QAV29414.1]
GT39
  MT1254_01575 [QAV29945.1]
GT51
  MT1254_06525 [QAV29003.1]
GT119
  MT1254_08930 (FtsW) [QAV29413.1]
  MT1254_03835 [QAV28557.1]
GTnc
  MT1254_03680 [QAV29960.1]
  MT1254_01320 (fragment) [QAV28133.1]
  MT1254_11420 [QAV29846.1]
  MT1254_01370 [QAV28142.1]
CE9
  MT1254_11685 [QAV29889.1]
CE14
  MT1254_01730 (McA) [QAV28201.1]
CBM48+GH13
  MT1254_02295 (TreZ) [QAV28299.1]
  MT1254_07350 (GlgX) [QAV29144.1]
  MT1254_02365 [QAV28305.1]
CBM50
  MT1254_08570 [QAV29354.1]
CBM50+CBM50
  MT1254_00675 [QAV28030.1]
  MT1254_11125 [QAV29795.1]
CBM50+CBM50+CBM50+CBM50
  MT1254_05705 [QAV28873.1]
CBM50+CBM50+CBM50+GH23
  MT1254_08865 [QAV29401.1]